Organism: Homo sapiens

Components:
PABPN1L (Embryonic polyadenylate-binding protein 2, UniProt A6NDY0)
PMPCB (Mitochondrial-processing peptidase subunit beta, UniProt O75439)
NPPB (Natriuretic peptides B, UniProt P16860)
SPINK2 (Serine protease inhibitor Kazal-type 2, UniProt P20155)
GCHFR (GTP cyclohydrolase 1 feedback regulatory protein, UniProt P30047)
DEFB1 (Beta-defensin 1, UniProt P60022)
PMPCA (Mitochondrial-processing peptidase subunit alpha, UniProt Q10713)
MEI1 (Meiosis inhibitor protein 1, UniProt Q5TIA1)
CGB2 (Choriogonadotropin subunit beta variant 2, UniProt Q6NT52)
KCNV2 (Potassium voltage-gated channel subfamily V member 2, UniProt Q8TDN2)
NUDT8 (Mitochondrial coenzyme A diphosphatase NUDT8, UniProt Q8WV74)
UNKL (Putative E3 ubiquitin-protein ligase UNKL, UniProt Q9H9P5)

hu.MAP: huMAP3_13132.1
Evidence: machine learning method evidence used in automatic assertion (ECO:0008004)

Complex: Predicted complex CGB2-DEFB1-GCHFR-KCNV2 and others
Complex Portal accession: CPX-15017